Riboflavin biosynthesis in Chytriomyces confervae

Class: Cofactor biosynthesis. Proteins placed by automatic annotation (unreviewed entries).

Sub-pathway: riboflavin from 2-hydroxy-3-oxobutyl phosphate and 5-amino-6-(D-ribitylamino)uracil
Step 1 of 2: 6,7-dimethyl-8-ribityllumazine synthase (EC 2.5.1.78). Genes: RIB4B (CcCBS67573_g01336, A0A507FM38), RIB4A (CcCBS67573_g01334, A0A507FP73)
  (2S)-2-hydroxy-3-oxobutyl phosphate + 5-amino-6-(D-ribitylamino)uracil = 6,7-dimethyl-8-(1-D-ribityl)lumazine + phosphate + 2 H2O + H(+) [RHEA:26152]

Not placed at a step:
Other members. Genes: RIB3 (CcCBS67573_g06134, A0A507F7J5)
